# Alanine, aspartate and glutamate metabolism - Trinickia caryophylli
KEGG pathway tcar00250
Organism: Trinickia caryophylli (Prokaryotes > Bacteria > Betaproteobacteria > Trinickia)
The steps and any description are KEGG's general ones. This genome's genes are matched to them by orthology.
Class: Metabolism > Amino acid metabolism

GABA (gamma-Aminobutyrate) shunt (module M00027, partly present)
Step 1: L-Glutamate => 4-Aminobutanoate. Reaction R00261. No gene is listed for this step.
Step 2: 4-Aminobutanoate <=> Succinate semialdehyde. 4-Aminobutanoate + 2-Oxoglutarate <=> Succinate semialdehyde + L-Glutamate (R01648, EC 2.6.1.19). Catalysed by 4-aminobutyrate aminotransferase: U0034_23050.
Step 3: Succinate semialdehyde => Succinate. Succinate semialdehyde + NAD+ + H2O <=> Succinate + NADH + H+ (R00713, EC 1.2.1.16). Catalysed by succinate-semialdehyde dehydrogenase / glutarate-semialdehyde dehydrogenase: U0034_26555, U0034_28665, U0034_01515, U0034_21410, U0034_23055. Alternatively: Succinate semialdehyde + NADP+ + H2O <=> Succinate + NADPH + H+ (R00714, EC 1.2.1.16, 1.2.1.79). Catalysed by succinate-semialdehyde dehydrogenase / glutarate-semialdehyde dehydrogenase: U0034_26555, U0034_28665, U0034_01515, U0034_21410, U0034_23055.

Further reactions
* L-Glutamate <=> Ammonia + 2-Oxoglutarate. L-Glutamate + NAD+ + H2O <=> 2-Oxoglutarate + Ammonia + NADH + H+ (R00243, EC 1.4.1.2, 1.4.1.3). Catalysed by glutamate dehydrogenase (NAD(P)+): U0034_06475; glutamate dehydrogenase: U0034_23030.
* L-Glutamate <=> Ammonia + 2-Oxoglutarate. L-Glutamate + NADP+ + H2O <=> 2-Oxoglutarate + Ammonia + NADPH + H+ (R00248, EC 1.4.1.13, 1.4.1.3). Catalysed by glutamate dehydrogenase (NAD(P)+): U0034_06475; glutamate synthase (NADPH) large chain: U0034_07800; glutamate synthase (NADPH) small chain: U0034_07795.
* L-Glutamine + 2-Oxoglutarate => L-Glutamate. 2 L-Glutamate + NADP+ <=> L-Glutamine + 2-Oxoglutarate + NADPH + H+ (R00114, EC 1.4.1.13). Catalysed by glutamate synthase (NADPH) large chain: U0034_07800; glutamate synthase (NADPH) small chain: U0034_07795.
* L-Glutamate => L-Glutamine. ATP + L-Glutamate + Ammonia <=> ADP + Orthophosphate + L-Glutamine (R00253, EC 6.3.1.2). Catalysed by glutamine synthetase: glnA (U0034_03020), U0034_17620, U0034_22665.
* L-Glutamine => Ammonia + L-Glutamate. L-Glutamine + H2O <=> L-Glutamate + Ammonia (R00256, EC 3.5.1.2, 6.3.5.5). Catalysed by glutaminase: U0034_29160; carbamoyl-phosphate synthase large subunit: carB (U0034_03985); carbamoyl-phosphate synthase small subunit: carA (U0034_03990).
* L-Glutamine => Carbamoyl phosphate. 2 ATP + L-Glutamine + HCO3- + H2O <=> 2 ADP + Orthophosphate + L-Glutamate + Carbamoyl phosphate (R00575, EC 6.3.5.5). Catalysed by carbamoyl-phosphate synthase large subunit: carB; carbamoyl-phosphate synthase small subunit: carA.
* L-Glutamine => D-Glucosamine 6-phosphate. L-Glutamine + D-Fructose 6-phosphate <=> L-Glutamate + D-Glucosamine 6-phosphate (R00768, EC 2.6.1.16). Catalysed by glutamine---fructose-6-phosphate transaminase (isomerizing): glmS (U0034_11125), U0034_12020.
* L-Glutamine => 5-Phosphoribosylamine. 5-Phosphoribosylamine + Diphosphate + L-Glutamate <=> L-Glutamine + 5-Phospho-alpha-D-ribose 1-diphosphate + H2O (R01072, EC 2.4.2.14). Catalysed by amidophosphoribosyltransferase: purF (U0034_27090).
* (S)-1-Pyrroline-5-carboxylate <=> L-Glutamate. (S)-1-Pyrroline-5-carboxylate + NAD+ + 2 H2O <=> L-Glutamate + NADH + H+ (R00707, EC 1.2.1.88). Catalysed by RHH-type transcriptional regulator, proline utilization regulon repressor / proline dehydrogenase / delta 1-pyrroline-5-carboxylate dehydrogenase: putA (U0034_09865).
* (S)-1-Pyrroline-5-carboxylate <=> L-Glutamate. (S)-1-Pyrroline-5-carboxylate + NADP+ + 2 H2O <=> L-Glutamate + NADPH + H+ (R00708, EC 1.2.1.88). Catalysed by RHH-type transcriptional regulator, proline utilization regulon repressor / proline dehydrogenase / delta 1-pyrroline-5-carboxylate dehydrogenase: putA.
* L-Alanine <=> Pyruvate. L-Alanine + 2-Oxoglutarate <=> Pyruvate + L-Glutamate (R00258, EC 2.6.1.2). Catalysed by alanine-synthesizing transaminase: U0034_19190.
* Pyruvate => L-Alanine. L-Alanine + NAD+ + H2O <=> Pyruvate + Ammonia + NADH + H+ (R00396, EC 1.4.1.1). Catalysed by alanine dehydrogenase: ald (U0034_24015).
* L-Aspartate <=> Oxaloacetate. L-Aspartate + 2-Oxoglutarate <=> Oxaloacetate + L-Glutamate (R00355, EC 2.6.1.1). Catalysed by aspartate aminotransferase: U0034_24885.
* L-Aspartate => Oxaloacetate. L-Aspartate + H2O + Oxygen <=> Oxaloacetate + Ammonia + Hydrogen peroxide (R00357, EC 1.4.3.16). Catalysed by L-aspartate oxidase: nadB (U0034_14010).
* L-Asparagine => L-Aspartate. L-Asparagine + H2O <=> L-Aspartate + Ammonia (R00485, EC 3.5.1.1). Catalysed by L-asparaginase: U0034_19000; L-asparaginase / beta-aspartyl-peptidase: U0034_29065.
* L-Aspartate <=> D-Aspartate (R00491, EC 5.1.1.13). Catalysed by aspartate racemase: U0034_26110.
* L-Aspartate <=> L-Asparagine. ATP + L-Aspartate + L-Glutamine + H2O <=> AMP + Diphosphate + L-Asparagine + L-Glutamate (R00578, EC 6.3.5.4). Catalysed by asparagine synthase (glutamine-hydrolysing): asnB (U0034_26790).
* L-Aspartate => N6-(1,2-Dicarboxyethyl)-AMP. GTP + IMP + L-Aspartate <=> GDP + Orthophosphate + N6-(1,2-Dicarboxyethyl)-AMP (R01135, EC 6.3.4.4). Catalysed by adenylosuccinate synthase: U0034_00080.
* N6-(1,2-Dicarboxyethyl)-AMP => Fumarate. N6-(1,2-Dicarboxyethyl)-AMP <=> Fumarate + AMP (R01083, EC 4.3.2.2). Catalysed by adenylosuccinate lyase: purB (U0034_06490).
* L-Aspartate => N-Carbamoyl-L-aspartate. Carbamoyl phosphate + L-Aspartate <=> Orthophosphate + N-Carbamoyl-L-aspartate (R01397, EC 2.1.3.2). Catalysed by aspartate carbamoyltransferase catalytic subunit: U0034_28410, U0034_05065.
* L-Aspartate => N-(L-Arginino)succinate. ATP + L-Citrulline + L-Aspartate <=> AMP + Diphosphate + N-(L-Arginino)succinate (R01954, EC 6.3.4.5). Catalysed by argininosuccinate synthase: argG (U0034_21795).
* N-(L-Arginino)succinate => Fumarate. N-(L-Arginino)succinate <=> Fumarate + L-Arginine (R01086, EC 4.3.2.1). Catalysed by argininosuccinate lyase: argH (U0034_14505).
